Organism: Pontibacter oryzae. Proteins placed by automatic annotation (unreviewed entries).

Sub-pathway: N-formimidoyl-L-glutamate from L-histidine
Step 1 of 3: histidine ammonia-lyase (EC 4.3.1.3). Genes: hutH (D1627_05270, A0A399SFY3)
  L-histidine = trans-urocanate + NH4(+) [RHEA:21232]
Step 2 of 3: urocanate hydratase (EC 4.2.1.49). Genes: hutU (D1627_00390, A0A399SE50)
  4-imidazolone-5-propanoate = trans-urocanate + H2O [RHEA:13101]

Sub-pathway: L-glutamate from N-formimidoyl-L-glutamate (hydrolase route)
Step 1 of 1: formimidoylglutamase (EC 3.5.3.8). Genes: hutG (D1627_00380, A0A399SH93)
  N-formimidoyl-L-glutamate + H2O = formamide + L-glutamate [RHEA:22492]

Pathway: L-histidine degradation into L-glutamate (amino-acid degradation) in Pontibacter oryzae.
